A KEGG organism pathway
Organism: Rhodococcus sacchari (Prokaryotes > Bacteria > Actinomycetota > Rhodococcus)
The steps and any description are KEGG's general ones. This genome's genes are matched to them by orthology.
Only part of this genome's gene assignments is listed here.

[Reaction sequence 1 (genes listed for only part of it)]
1. D-Fructose 6-phosphate => D-Glucosamine 6-phosphate. L-Glutamine + D-Fructose 6-phosphate <=> L-Glutamate + D-Glucosamine 6-phosphate (R00768, EC 2.6.1.16). Catalysed by glutamine---fructose-6-phosphate transaminase (isomerizing): glmS (OED52_15020).
2. D-Glucosamine 6-phosphate <=> alpha-D-Glucosamine 1-phosphate. alpha-D-Glucosamine 1-phosphate <=> D-Glucosamine 6-phosphate (R02060, EC 5.4.2.10). Catalysed by phosphoglucosamine mutase: glmM (OED52_15040).
3. alpha-D-Glucosamine 1-phosphate => N-Acetyl-alpha-D-glucosamine 1-phosphate. Acetyl-CoA + alpha-D-Glucosamine 1-phosphate <=> CoA + N-Acetyl-alpha-D-glucosamine 1-phosphate (R05332, EC 2.3.1.157). Catalysed by bifunctional UDP-N-acetylglucosamine pyrophosphorylase / glucosamine-1-phosphate N-acetyltransferase: glmU (OED52_04860).
4. N-Acetyl-alpha-D-glucosamine 1-phosphate => UDP-N-acetyl-alpha-D-glucosamine. UTP + N-Acetyl-alpha-D-glucosamine 1-phosphate <=> Diphosphate + UDP-N-acetyl-alpha-D-glucosamine (R00416, EC 2.7.7.23). Catalysed by bifunctional UDP-N-acetylglucosamine pyrophosphorylase / glucosamine-1-phosphate N-acetyltransferase: glmU.
5. UDP-N-acetyl-alpha-D-glucosamine => UDP-N-acetyl-3-(1-carboxyvinyl)-D-glucosamine. Phosphoenolpyruvate + UDP-N-acetyl-alpha-D-glucosamine <=> UDP-N-acetyl-3-(1-carboxyvinyl)-D-glucosamine + Orthophosphate (R00660, EC 2.5.1.7). Catalysed by UDP-N-acetylglucosamine 1-carboxyvinyltransferase: murA (OED52_07425).
6. UDP-N-acetyl-3-(1-carboxyvinyl)-D-glucosamine => UDP-N-acetylmuramate. Reaction R03191 or R03192.

[Reaction sequence 2 (genes listed for only part of it)]
1. alpha-D-Glucose => alpha-D-Glucose 6-phosphate. ATP + alpha-D-Glucose <=> ADP + alpha-D-Glucose 6-phosphate (R01786, EC 2.7.1.2). Catalysed by glucokinase: OED52_18145.
2. alpha-D-Glucose 6-phosphate <=> D-Glucose 1-phosphate. D-Glucose 1-phosphate <=> alpha-D-Glucose 6-phosphate (R00959, EC 5.4.2.2). Catalysed by phosphoglucomutase: pgm (OED52_13520).
3. D-Glucose 1-phosphate <=> UDP-glucose. Reaction R00289.

[Reaction sequence 3]
1. alpha-D-Galactose => alpha-D-Galactose 1-phosphate. ATP + alpha-D-Galactose <=> ADP + alpha-D-Galactose 1-phosphate (R01092, EC 2.7.1.6). Catalysed by galactokinase: galK (OED52_17290).
2. alpha-D-Galactose 1-phosphate <=> UDP-alpha-D-galactose. UDP-glucose + alpha-D-Galactose 1-phosphate <=> D-Glucose 1-phosphate + UDP-alpha-D-galactose (R00955, EC 2.7.7.12). Catalysed by UDPglucose--hexose-1-phosphate uridylyltransferase: galT (OED52_17295).

[Further reactions]
* D-Fructose 6-phosphate <=> D-Mannose 6-phosphate. D-Mannose 6-phosphate <=> D-Fructose 6-phosphate (R00772, EC 5.3.1.8). Catalysed by mannose-6-phosphate isomerase: manA (OED52_14280).
* UDP-glucose <=> UDP-alpha-D-galactose (R00291, EC 5.1.3.2). Catalysed by UDP-glucose 4-epimerase: galE (OED52_09000).
* alpha-D-Glucose 6-phosphate <=> beta-D-Fructose 6-phosphate (R02740, EC 5.3.1.9). Catalysed by glucose-6-phosphate isomerase: pgi (OED52_04405), pgi (OED52_18590).
* alpha-D-Glucose 6-phosphate <=> D-Fructose 6-phosphate (R13199, EC 5.3.1.9). Catalysed by glucose-6-phosphate isomerase: pgi.
* D-Glucose 1-phosphate <=> ADP-glucose. ATP + D-Glucose 1-phosphate <=> Diphosphate + ADP-glucose (R00948, EC 2.7.7.27). Catalysed by glucose-1-phosphate adenylyltransferase: glgC (OED52_05825).
* D-Glucose 1-phosphate => dTDP-glucose. dTTP + D-Glucose 1-phosphate <=> Diphosphate + dTDP-glucose (R02328, EC 2.7.7.24). Catalysed by glucose-1-phosphate thymidylyltransferase: rfbA (OED52_00990).

Name of this pathway: Amino sugar and nucleotide sugar metabolism - Rhodococcus sacchari
KEGG pathway rsf00520
Class: Metabolism > Glycan biosynthesis and metabolism

[Modules complete in this genome]
* UDP-Glc biosynthesis, Glc => UDP-Glc (M00549)
* UDP-Gal biosynthesis, Gal => UDP-Gal (M00554)
* UDP-GlcNAc biosynthesis, prokaryotes, Fru-6P => UDP-GlcNAc (M00909)
* UDP-MurNAc biosynthesis, Fru-6P => UDP-MurNAc (M00995)
* UDP-Galf biosynthesis, UDP-Glc => UDP-Galf (M01004)
* GDP-Man biosynthesis, Fru-6P => GDP-Man (M01000)
